Phytoene biosynthesis in Ascochyta lentis

Class: Carotenoid biosynthesis. Proteins placed by automatic annotation (unreviewed entries).

Sub-pathway: all-trans-phytoene from geranylgeranyl diphosphate
Step 1 of 1: 15-cis-phytoene synthase (EC 2.5.1.32); lycopene beta-cyclase (EC 5.5.1.19). Genes: EKO04_002824 (A0A8H7JAI1)
  2 (2E,6E,10E)-geranylgeranyl diphosphate = 15-cis-phytoene + 2 diphosphate [RHEA:34475]
  all-trans-lycopene = gamma-carotene [RHEA:32219]
  gamma-carotene = all-trans-beta-carotene [RHEA:32239]
